One subsystem of EMBL GEMs Thioclava nitratireducens 25B10 4, a genome-scale metabolic model of Thioclava nitratireducens 25B10 4: 5 reactions and 10 genes.
The model file names no subsystems; reactions are grouped by the subsystem or pathway that their identifiers have in BiGG, VMH, KEGG or MetaCyc, so a group may be only a fragment of its pathway.

1. Alanine racemase, EC 5.1.1.1
   L-Alanine ⇌ D-Alanine  (cytosol)
   Genes: WP_075774935.1

2. D-Amino acid dehydrogenase, EC 1.4.99.1
   D-Alanine + FAD + H2O → FADH2 + Ammonium + Pyruvate  (cytosol)
   Genes: WP_075774462.1 or WP_075777651.1

3. L-asparaginase, EC 3.5.1.38
   L-Asparagine + H2O → L-Aspartate + Ammonium  (cytosol)
   Genes: WP_075773863.1 or WP_075777471.1

4. L-aspartate oxidase, EC 1.4.3.2
   L-Aspartate + H2O + O2 → Hydrogen peroxide + Ammonium + Oxaloacetate  (cytosol)
   Genes: WP_075776738.1

5. Aspartate transaminase, EC 2.6.1.1
   2-Oxoglutarate + L-Aspartate ⇌ L-Glutamate + Oxaloacetate  (cytosol)
   Genes: WP_075775082.1 or WP_075775443.1 or WP_075775652.1 or WP_075776929.1

Subsystem: Alanine and Aspartate Metabolism